Pathway: Vancomycin resistance - Hydrogenophaga pseudoflava
KEGG pathway hpse01502
Organism: Hydrogenophaga pseudoflava (Prokaryotes > Bacteria > Betaproteobacteria > Hydrogenophaga)
The steps and any description are KEGG's general ones. This genome's genes are matched to them by orthology.
Class: Human Diseases > Drug resistance: antimicrobial

Vancomycin (VCM) is a glycopeptide antibiotic agent that inhibits the synthesis of peptidolgycan in the production of bacterial cell walls. It is active in most Gram-positive bacteria and acts by binding to the D-Ala-D-Ala C-terminus of pentapeptide, thus blocking the addition of subunits to the peptidoglycan backbone. The resistance to VCM was first described among enterococci in the late 1980s in Europe. Subsequently, vancomycin-resistant enteococci (VRE) have been observed in many countries. The genes encoding resistance are carried on plasmids that can tranfer themselves from cell to cell and on tranponsons that can jump from plamids to the chromosome. Up to now, at least six resistance operon types are characterized, namely VanA, VanB, VanC, VanD, VanE and VanG. The VanA and VanB operons are detected on plasmids or in the chromosome, whereas the rest are found in the chromosome. In addition, Streptomyces, which is non-pathogenic, non-glycopeptide-producing actinomycete, also shows high-level resistance to VCM. In Streptomyces, novel genes (vanK and vanJ) are characterized with no counterparts found in the resistance clusters of pathogenic bacteria. The expression of vancomycin resistance pathway is induced by the VanS-VanR two component system, and D-Ala-D-Lac or D-Ala-D-Ser dipsipeptides are formed in place of D-Ala-D-Ala dipeptide. Thus, VCM cannot bind to pentadepsipeptide[D-Lac] or pentadepsipeptide[D-Ser]. The D-Ala-D-Lac variation shows high levels of resistance to VCM, especially in VanA type, wheras the D-Ala-D-Ser variation shows low levels of resistance. The modified pepidoglycan can interact with cross-linking enzymes (PBPs), thus cell wall is successfully formed.

Genes
ddlB (HPF_04050): D-alanine--D-alanine ligase B [K01921; EC 6.3.2.4]
dadX (HPF_01190): Alanine racemase, catabolic [K01775; EC 5.1.1.1]
murF (HPF_04020): UDP-N-acetylmuramoyl-tripeptide--D-alanyl-D-alanine ligase [K01929; EC 6.3.2.10]
mraY (HPF_04025): Phospho-N-acetylmuramoyl-pentapeptide-transferase [K01000; EC 2.7.8.13]
murG (HPF_04040): UDP-N-acetylglucosamine--N-acetylmuramyl-(pentapeptide) pyrophosphoryl-undecaprenol N-acetylglucosamine transferase [K02563; EC 2.4.1.227]
